superpathway of carotenoid biosynthesis in plants

Organism: Thellungiella parvula
Source: TparvulaCyc enzyme list, placed on PMN pathways by enzyme name (computationally predicted pathway/genome database)

Reaction steps:
[trans-lycopene biosynthesis II (oxygenic phototrophs and green sulfur bacteria)]
1. 2 geranylgeranyl diphosphate => prephytoene diphosphate + diphosphate (EC 2.5.1.32; 2.5.1.32-RXN)
   no enzyme is linked to this step in the database
2. prephytoene diphosphate => 15-cis-phytoene + diphosphate (EC 2.5.1.32; RXNARA-8002)
   no enzyme is linked to this step in the database
3. 15-cis-phytoene + a plastoquinone => 15,9'-di-cis-phytofluene + a plastoquinol (RXN-12243)
   enzyme: 15-cis phytoene desaturase, encoded by TP7G12070, TP3G07930
4. 15,9'-di-cis-phytofluene + a plastoquinone => 9,15,9'-tri-cis-ζ-carotene + a plastoquinol (RXN-12244)
   enzyme: 15-cis phytoene desaturase, encoded by TP7G12070, TP3G07930
5. 9,15,9'-tri-cis-ζ-carotene <=> 9,9'-di-cis-ζ-carotene (EC 5.2.1.12; RXN-11354; spontaneous)
   enzyme: zeta-carotene isomerase, encoded by TP1G09530
6. 9,9'-di-cis-ζ-carotene + an electron-transfer quinone => 7,9,9'-cis-neurosporene + an electron-transfer quinol (RXN-11356)
   enzyme: zeta-carotene desaturase, encoded by TP3G03690
7. 7,9,9'-cis-neurosporene + an electron-transfer quinone => prolycopene + an electron-transfer quinol (RXN-11357)
   no enzyme is linked to this step in the database
8. prolycopene => all-trans-lycopene (EC 5.2.1.13; RXN-8042)
   enzyme: prolycopene isomerase, encoded by TP1G05550, TP2G05740
[β-carotene biosynthesis]
9. all-trans-lycopene => γ-carotene (EC 5.5.1.19; RXN1F-150)
10. γ-carotene => β-carotene (EC 5.5.1.19; RXN1F-151)
[zeaxanthin biosynthesis]
11. β-carotene + dioxygen + 2 reduced ferredoxin [iron-sulfur] cluster + 2 H+ => β-cryptoxanthin + H2O + 2 oxidized ferredoxin [iron-sulfur] cluster (EC 1.14.99.-; RXN-8025)
   enzyme: Beta-carotene 3-hydroxylase, encoded by TP7G23740, TP6G14770
12. β-cryptoxanthin + dioxygen + 2 reduced ferredoxin [iron-sulfur] cluster + 2 H+ => zeaxanthin + H2O + 2 oxidized ferredoxin [iron-sulfur] cluster (EC 1.14.99.-; RXN-8026)
   no enzyme is linked to this step in the database
[violaxanthin, antheraxanthin and zeaxanthin interconversion]
13. H+ + antheraxanthin + L-ascorbate => zeaxanthin + dehydroascorbate + H2O (EC 1.10.99.3; RXN-7985)
   enzyme: violaxanthin de-epoxidase, encoded by TP4G00950, TP1G07210
   follows step 14
14. zeaxanthin + 2 reduced ferredoxin [iron-sulfur] cluster + 2 H+ + dioxygen => antheraxanthin + 2 oxidized ferredoxin [iron-sulfur] cluster + H2O (EC 1.14.13.90; RXN-7978)
   enzyme: zeaxanthin epoxidase, encoded by TP4G00690, TP2G29640
15. H+ + violaxanthin + L-ascorbate => antheraxanthin + dehydroascorbate + H2O (EC 1.10.99.3; RXN-7984)
   enzyme: violaxanthin de-epoxidase, encoded by TP4G00950, TP1G07210
   follows step 16
16. antheraxanthin + 2 reduced ferredoxin [iron-sulfur] cluster + 2 H+ + dioxygen => violaxanthin + 2 oxidized ferredoxin [iron-sulfur] cluster + H2O (EC 1.14.13.90; RXN-7979)
   enzyme: antheraxanthin epoxidase, encoded by TP4G00690, TP2G29640
   follows step 14
[α-carotene biosynthesis]
17. all-trans-lycopene => δ-carotene (EC 5.5.1.18; RXN1F-147)
[lutein biosynthesis]
18. δ-carotene => α-carotene (EC 5.5.1.19; RXN1F-148)
19. H+ + α-carotene + NADPH + dioxygen => zeinoxanthin + NADP+ + H2O (EC 1.14.99; RXN-5961)
20. zeinoxanthin + a reduced [NADPH-hemoprotein reductase] + dioxygen => lutein + an oxidized [NADPH-hemoprotein reductase] + H2O (EC 1.14.14.158; RXN-5962)

Genes (12): TP7G12070, TP3G07930, TP1G09530, TP3G03690, TP1G05550, TP2G05740, TP7G23740, TP6G14770, TP4G00950, TP1G07210, TP4G00690, TP2G29640

Identifier: CAROTENOID-PWY
Pathway class: Carotenoid Biosynthesis
Sub-pathways: violaxanthin, antheraxanthin and zeaxanthin interconversion; trans-lycopene biosynthesis II (oxygenic phototrophs and green sulfur bacteria); zeaxanthin biosynthesis
Linked pathways: geranylgeranyl diphosphate -> geranylgeranyl diphosphate biosynthesis; δ-carotene -> lactucaxanthin biosynthesis; trans-neoxanthin -> abscisic acid biosynthesis
Evidence in the reference record: computational

Summary (from the reference record of this pathway):
General information: Carotenoids with cyclic ends are integral constituents of plants, algae and cyanobacteria photosynthetic reaction centers. Animals, including humans, cannot synthesize carotenoids, although they are an essential source of retinoids and vitamin A. These isoprenoids pigments are lipid-soluble and are involved in a variety of functions including: protection against photooxidative stress through energy-dissipation of excess light absorbed by the antenna pigments; light-harvest for photosynthesis; the prominent lutein, as well as zeaxanthin, are involved in the reduction of cataract and macular degeneration; others are exploited as coloring agents in flowers and fruits to attract pollinators (and in industry as food colorant) and agents of seed dispersal; finally they are precursors for the plant growth hormone abscisic acid and vitamin A (for a succinct review of the applications of carotenoids, see [PMID 15012246]). Carotenoids are C40 isoprenoids which consist of eight isoprene units and can be divided in two major groups: carotene and xanthophylls. Carotenes are linear or cyclized hydrocarbons such as lycopene, α-carotene and β-carotene. Xanthophylls are oxygenated derivatives (epoxy, keto or hydroxyl groups) of carotenes; for example: lutein, zeaxanthin. The carotenoid composition varies from species to species; the concentration and composition of xanthophylls are affected by light intensity and the accumulation of specific carotenoids in fruit and flower chromoplasts is a highly, developmentally regulated process [PMID 12232210, 8485401]. Important carotenoids variations are observed during fruit ripening (for review, see [PMID 10205893]). Higher plant chloroplasts typically accumulate lutein, β-carotene, violaxanthin and neoxanthin in the thylakoid membrane-bound photosystems [PMID 1885603]. β-Carotene is generally found in the reaction center where it plays a critical photoprotective role by quenching triplet chlorophyll and singlet oxygen, and can undergo rapid degradation during photooxidation. Adjacent to the reaction centers, in the core complex proteins, β-carotene and lutein can be found [PMID 1885603, 8444169]. Finally, the surrounding antenna complexes contain xanthophylls (lutein, violaxanthin and neoxanthin) [PMID 1885603, 8444169]. In the chromoplasts of ripening fruits and flower petals, and in the chloroplasts of senescing leaves, the carotenoids are found in membranes or in oil bodies or other structures within the stroma. This pathway: The carotenoid pigments are synthesized in the plastids of plants where it is derived from the pathways of isoprenoid biosynthesis (for review, see [PMID 15012246]). More specifically, the first committed step of carotenoid biosynthesis is that of the formation of phytoene from geranylgeranyl diphosphate, obtained from the superpathway of geranylgeranyl diphosphate biosynthesis II (via MEP). This conversion is in fact a two-step reaction catalyzed by the enzyme phytoene synthase. Phytoene then undergoes a series of four desaturation reactions leading to the formation of all-trans-lycopene via all-trans phytofluene, all-trans-ζ-carotene, all-trans neurosporene. Although the desaturation steps use all-trans compounds in bacteria, plants accumulate small amounts of cis-carotenes indicative of additional cis-to-trans isomerization steps (see note below). An important branch-point in the biosynthesis of carotenoids lies in the cyclization of the linear, pink all-trans-lycopene into carotenes with all-β-, all-ε- or mixed β and ε rings. Carotenoids with two ε rings are, however, rarely observed in plants and algae, and, when detected, are usually found in trace amounts; lettuce is a rare example of plants known to accumulate substantial amounts of bicyclic ε ring carotenoids (see lactucaxanthin biosynthesis). The cyclization reaction are catalyzed by lycopene β- or ε-cyclases. These cyclases all share an amino acid sequence signature that is conserved in those enzymes and binds dinucleotides such as FAD and NADP [PMID 8837512], but otherwise share little resemblance. The formation of α-carotene from lycopene is likely to proceed by the addition of a β-ring to δ-carotene. The alternative route (addition of an ε-ring to γ-carotene) appears unlikely as the ε-cyclase does not seem to be able to add a second ε ring to the monocyclic δ-carotene [PMID 8837512]. Finally, the carotenes are oxygenated in various ways (hydroxylation, epoxydation, de-epoxidation) to form xanthophylls which comprise most of the carotenoid pigments in the thylakoid membrane of plants. Hydroxylations play an important role in the oxygenation of carotenes and are catalyzed by hydroxylases acting specifically onto β or ε rings. It has been postulated that the regulation of ε-cyclase, possibly through control of gene expression, determines xanthophylls composition in leaves and other plant tissues, since its products (δ-carotene) is destined to the α-carotene branch [PMID 10205893]. In photosynthetic tissues, carotenoids generally occur as their stable trans configuration. For neoxanthin, however, it would appear that the 9'-cis isomer: 9'-cis-neoxanthin, is favored in photosynthetic tissues, while trans-neoxanthin preferentially accumulates in non-photosynthetic plant tissues or plants grown in the dark or under low light conditions [PMID 11029576]. It has been postulated that a Δ9'-neoxanthin isomerase may exist in spinach [PMID 10725601]; moreover, while both isomers were detected during the characterization of the tomato neoxanthin synthase, the authors deemed the isomerization unlikely to be due to the activity of the enzyme per se [PMID 11029576]. Important note on cis-to-trans isomerization for plants carotenoid biosynthesis: The carotenoid biosynthesis pathway is shown here with all its compounds in their trans configuration. Recent data suggests, however, that carotenoid biosynthesis in plants proceeds via the cis-to-trans isomerization of various carotenes during the desaturation process [PMID 11884678, 11884677, 15557094]. A number of plant enzyme with carotenoid isomerase activity have been described that can catalyze various cis-to-trans isomerization reactions exemplified by: prolycopene => all-trans-lycopene.
